Molybdopterin biosynthesis in Desulfitobacterium hafniense Y51

Class: Cofactor biosynthesis. Proteins placed by automatic annotation (unreviewed entries).

Member: molybdopterin molybdotransferase (EC 2.10.1.1). Genes: DSY3839 (Q24QR4), DSY3835 (Q24QR8), DSY2940 (Q24TB3)
  adenylyl-molybdopterin + molybdate = Mo-molybdopterin + AMP + H(+) [RHEA:35047]
Member: GTP 3',8-cyclase (EC 4.1.99.22). Genes: moaA (DSY3966, Q24QD7), moaA (DSY3488, Q24RR5)
  GTP + AH2 + S-adenosyl-L-methionine = (8S)-3',8-cyclo-7,8-dihydroguanosine 5'-triphosphate + 5'-deoxyadenosine + L-methionine + A + H(+) [RHEA:49576]
Member: cyclic pyranopterin monophosphate synthase (EC 4.6.1.17). Genes: moaC (DSY3965, Q24QD8)
  (8S)-3',8-cyclo-7,8-dihydroguanosine 5'-triphosphate = cyclic pyranopterin phosphate + diphosphate [RHEA:49580]
Other members. Genes: DSY3963 (Q24QE0), cinA (DSY1955, Q24W48), DSY1615 (Q24X38)
